23S rRNA modification in Jiangella alkaliphila DSM 45079

Genome GCF_900105925.1 (Actinomycetota); 2 of 12 orthologous groups present.

- RlmN, 23S rRNA A2503 and tRNA A37 adenine C2-methylase RlmN (COG0820; EC 2.1.1.192): BLV05_RS25595 (WP_046767722.1, 373 aa)
- RluA, 23S rRNA- or tRNA-specific pseudouridine synthase RluA (COG0564; EC 5.4.99.28;EC 5.4.99.29): BLV05_RS24795 (WP_046767683.1, 308 aa)
Not found in this genome: RlmE (COG0293), RlmF (COG3129), RlmH (COG1576), RlmJ (COG2961), RlmK (COG1092), RlmL (COG0116), RlmM (COG2933), RlhA (COG0826), MrnC (COG1939), YhaM (COG3481)
